One subsystem of Path2Models BMID000000142483, a genome-scale metabolic model of Torulaspora delbrueckii: 13 reactions and 10 genes.
The model assigns no subsystems; reactions are grouped by the KEGG pathway of their KEGG reaction, so a group may be only a fragment of its pathway. Arrows are two-way because the pipeline did not curate directions.

1. R07950, EC 1.3.3.6
   FAD + (6Z,9Z,12Z,15Z,18Z)-Tetracosapentaenoyl-CoA ⇌ FADH2 + (2E,6Z,9Z,12Z,15Z,18Z)-Tetracosahexa-2,6,9,12,15,18-enoyl-CoA  (intracellular)
   Genes: POX1 [TDEL_0D05820]

2. R07758, EC 2.3.1.199
   H(+) + malonyl-CoA(5-) + palmitoyl-CoA ⇌ CoA + CO(2) + 3-oxooctadecanoyl-CoA(4-)  (intracellular)
   Genes: TDEL0C05610 [TDEL_0C05610] or ELO3 [TDEL_0E01530]

3. R07759, EC 1.1.1.-, 1.1.1.211, 1.1.1.330
   H(+) + 3-oxooctadecanoyl-CoA(4-) + NADPH ⇌ 3-hydroxyoctadecanoyl-CoA(4-) + NADP(+)  (intracellular)
   Genes: IFA38 [TDEL_0B01260]

4. R07760, EC 4.2.1.-, 4.2.1.134, 4.2.1.17, 4.2.1.74
   H2O + trans-2-octadecenoyl-CoA(4-) ⇌ 3-hydroxyoctadecanoyl-CoA(4-)  (intracellular)
   Genes: PHS1 [TDEL_0D01380]

5. R07763, EC 1.1.1.100
   H(+) + 3-Oxostearoyl-[acp] + NADPH ⇌ 3-Hydroxyoctadecanoyl-[acp] + NADP(+)  (intracellular)
   Genes: IFA38 [TDEL_0B01260]

6. R07764, EC 4.2.1.134
   H2O + (2E)-Octadecenoyl-[acp] ⇌ 3-Hydroxyoctadecanoyl-[acp]  (intracellular)
   Genes: PHS1 [TDEL_0D01380]

7. R07761, EC 1.3.1.-, 1.3.1.38
   H(+) + NADPH + trans-2-octadecenoyl-CoA(4-) ⇌ stearoyl-CoA(4-) + NADP(+)  (intracellular)
   Genes: TSC13 [TDEL_0D04380]

8. steroyl-CoA,hydrogen-donor:oxygen oxidoreductase, EC 1.14.19.1
   2 H(+) + 2 ferrocytochrome b5 + stearoyl-CoA(4-) + dioxygen ⇌ 2 ferricytochrome b5 + 2 H2O + oleoyl-CoA(4-)  (intracellular)
   Genes: OLE1 [TDEL_0G03650]

9. R07762, EC 2.3.1.179, 2.3.1.199, 2.3.1.41
   CO(2) + 3-Oxostearoyl-[acp] + holo-[acyl-carrier protein] ⇌ carboxyacetyl-[acyl-carrier protein] + palmitoyl-[acyl-carrier protein]  (intracellular)
   Genes: CEM1 [TDEL_0H02010] or TDEL0C05610 [TDEL_0C05610] or ELO3 [TDEL_0E01530]

10. R07765, EC 1.3.1.93
   H(+) + NADH(2-) + (2E)-Octadecenoyl-[acp] ⇌ Octadecanoyl-[acyl-carrier protein] + NAD(+)  (intracellular)
   Genes: TSC13 [TDEL_0D04380]

11. Acyl-[acyl-carrier-protein],hydrogen-donor:oxygen oxidoreductase, EC 1.14.19.2
   Oleoyl-[acyl-carrier protein] + 2 H2O + an oxidized electron acceptor ⇌ Octadecanoyl-[acyl-carrier protein] + AH2 + dioxygen  (intracellular)
   Genes: OLE1 [TDEL_0G03650]

12. R07934, EC 1.3.3.6
   FAD + (6Z,9Z,12Z,15Z,18Z,21Z)-Tetracosahexaenoyl-CoA ⇌ FADH2 + (2E,6Z,9Z,12Z,15Z,18Z,21Z)-Tetracosahepta-2,6,9,12,15,18,21-enoyl- CoA  (intracellular)
   Genes: POX1 [TDEL_0D05820]

13. Palmitoyl-CoA hydrolase, EC 3.1.2.2, 3.1.2.22
   H2O + palmitoyl-CoA ⇌ H(+) + palmitate + CoA  (intracellular)
   Genes: FAA1 [TDEL_0B01020] or FAA2 [TDEL_0H02790]

Subsystem: Biosynthesis of unsaturated fatty acids